# Peptidoglycan biosynthesis - Paraburkholderia aromaticivorans
KEGG pathway parb00550
Organism: Paraburkholderia aromaticivorans (Prokaryotes > Bacteria > Betaproteobacteria > Paraburkholderia)
The steps and any description are KEGG's general ones. This genome's genes are matched to them by orthology.
Class: Metabolism > Glycan biosynthesis and metabolism

Peptidoglycan is a macromolecule made of long aminosugar strands cross-linked by short peptides. It forms the cell wall in bacteria surrounding the cytoplasmic membrane. The glycan strands are typically comprised of repeating N-acetylglucosamine (GlcNAc) and N-acetylmuramic acid (MurNAc) disaccharides. Each MurNAc is linked to a peptide of three to five amino acid residues. Disaccharide subunits are first assembled on the cytoplasmic side of the bacterial membrane on a polyisoprenoid anchor (lipid I and II). Polymerization of disaccharide subunits by transglycosylases and cross-linking of glycan strands by transpeptidases occur on the other side of the membrane. Bacterial cell wall biosynthesis inhibitors form a major class of antibiotics.

Reactions
UDP-N-acetyl-alpha-D-glucosamine => UDP-N-acetyl-3-(1-carboxyvinyl)-D-glucosamine. Phosphoenolpyruvate + UDP-N-acetyl-alpha-D-glucosamine <=> UDP-N-acetyl-3-(1-carboxyvinyl)-D-glucosamine + Orthophosphate (R00660, EC 2.5.1.7). Catalysed by UDP-N-acetylglucosamine 1-carboxyvinyltransferase: murA (CJU94_07115).
UDP-N-acetyl-3-(1-carboxyvinyl)-D-glucosamine => UDP-N-acetylmuramate. UDP-N-acetylmuramate + NAD+ <=> UDP-N-acetyl-3-(1-carboxyvinyl)-D-glucosamine + NADH + H+ (R03191, EC 1.3.1.98). Catalysed by UDP-N-acetylmuramate dehydrogenase: CJU94_08910.
UDP-N-acetylmuramate => UDP-N-acetylmuramoyl-L-alanine. ATP + UDP-N-acetylmuramate + L-Alanine <=> ADP + Orthophosphate + UDP-N-acetylmuramoyl-L-alanine (R03193, EC 6.3.2.8). Catalysed by UDP-N-acetylmuramate--alanine ligase: CJU94_07620.
UDP-N-acetylmuramoyl-L-alanine => UDP-N-acetylmuramoyl-L-alanyl-D-glutamate. ATP + UDP-N-acetylmuramoyl-L-alanine + D-Glutamate <=> ADP + Orthophosphate + UDP-N-acetylmuramoyl-L-alanyl-D-glutamate (R02783, EC 6.3.2.9). Catalysed by UDP-N-acetylmuramoylalanine--D-glutamate ligase: CJU94_07605.
UDP-N-acetylmuramoyl-L-alanyl-gamma-D-glutamyl-L-lysine + D-Alanyl-D-alanine => UDPMurNAc(oyl-L-Ala-D-gamma-Glu-L-Lys-D-Ala-D-Ala). ATP + UDP-N-acetylmuramoyl-L-alanyl-gamma-D-glutamyl-L-lysine + D-Alanyl-D-alanine <=> ADP + Orthophosphate + UDPMurNAc(oyl-L-Ala-D-gamma-Glu-L-Lys-D-Ala-D-Ala) (R04573, EC 6.3.2.10). Catalysed by UDP-N-acetylmuramoyl-tripeptide--D-alanyl-D-alanine ligase: CJU94_07595.
UDPMurNAc(oyl-L-Ala-D-gamma-Glu-L-Lys-D-Ala-D-Ala) + di-trans,poly-cis-Undecaprenyl phosphate => MurAc(oyl-L-Ala-D-gamma-Glu-L-Lys-D-Ala-D-Ala)-diphospho-undecaprenol. UDPMurNAc(oyl-L-Ala-D-gamma-Glu-L-Lys-D-Ala-D-Ala) + di-trans,poly-cis-Undecaprenyl phosphate <=> UMP + MurAc(oyl-L-Ala-D-gamma-Glu-L-Lys-D-Ala-D-Ala)-diphospho-undecaprenol (R05629, EC 2.7.8.13). Catalysed by phospho-N-acetylmuramoyl-pentapeptide-transferase: CJU94_07600.
MurAc(oyl-L-Ala-D-gamma-Glu-L-Lys-D-Ala-D-Ala)-diphospho-undecaprenol => Undecaprenyl-diphospho-N-acetylmuramoyl-(N-acetylglucosamine)-L-alanyl-gamma-D-glutamyl-L-lysyl-D-alanyl-D-alanine. MurAc(oyl-L-Ala-D-gamma-Glu-L-Lys-D-Ala-D-Ala)-diphospho-undecaprenol + UDP-N-acetyl-alpha-D-glucosamine <=> Undecaprenyl-diphospho-N-acetylmuramoyl-(N-acetylglucosamine)-L-alanyl-gamma-D-glutamyl-L-lysyl-D-alanyl-D-alanine + UDP (R05662, EC 2.4.1.227). Catalysed by UDP-N-acetylglucosamine--N-acetylmuramyl-(pentapeptide) pyrophosphoryl-undecaprenol N-acetylglucosamine transferase: murG (CJU94_07615).
UDP-N-acetylmuramoyl-L-alanyl-D-glutamate => UDP-N-acetylmuramoyl-L-alanyl-gamma-D-glutamyl-meso-2,6-diaminopimelate. ATP + UDP-N-acetylmuramoyl-L-alanyl-D-glutamate + meso-2,6-Diaminoheptanedioate <=> ADP + Orthophosphate + UDP-N-acetylmuramoyl-L-alanyl-gamma-D-glutamyl-meso-2,6-diaminopimelate (R02788, EC 6.3.2.13). Catalysed by UDP-N-acetylmuramoyl-L-alanyl-D-glutamate--2,6-diaminopimelate ligase: CJU94_07590.
UDP-N-acetylmuramoyl-L-alanyl-gamma-D-glutamyl-meso-2,6-diaminopimelate + D-Alanyl-D-alanine => UDP-N-acetylmuramoyl-L-alanyl-D-glutamyl-6-carboxy-L-lysyl-D-alanyl-D-alanine. ATP + UDP-N-acetylmuramoyl-L-alanyl-gamma-D-glutamyl-meso-2,6-diaminopimelate + D-Alanyl-D-alanine <=> ADP + Orthophosphate + UDP-N-acetylmuramoyl-L-alanyl-D-glutamyl-6-carboxy-L-lysyl-D-alanyl-D-alanine (R04617, EC 6.3.2.10). Catalysed by UDP-N-acetylmuramoyl-tripeptide--D-alanyl-D-alanine ligase: CJU94_07595.
UDP-N-acetylmuramoyl-L-alanyl-D-glutamyl-6-carboxy-L-lysyl-D-alanyl-D-alanine + di-trans,poly-cis-Undecaprenyl phosphate => Undecaprenyl-diphospho-N-acetylmuramoyl-L-alanyl-D-glutamyl-meso-2,6-diaminopimeloyl-D-alanyl-D-alanine. UDP-N-acetylmuramoyl-L-alanyl-D-glutamyl-6-carboxy-L-lysyl-D-alanyl-D-alanine + di-trans,poly-cis-Undecaprenyl phosphate <=> UMP + Undecaprenyl-diphospho-N-acetylmuramoyl-L-alanyl-D-glutamyl-meso-2,6-diaminopimeloyl-D-alanyl-D-alanine (R05630, EC 2.7.8.13). Catalysed by phospho-N-acetylmuramoyl-pentapeptide-transferase: CJU94_07600.
Undecaprenyl-diphospho-N-acetylmuramoyl-L-alanyl-D-glutamyl-meso-2,6-diaminopimeloyl-D-alanyl-D-alanine => Undecaprenyl-diphospho-N-acetylmuramoyl-(N-acetylglucosamine)-L-alanyl-D-glutamyl-meso-2,6-diaminopimeloyl-D-alanyl-D-alanine. Undecaprenyl-diphospho-N-acetylmuramoyl-L-alanyl-D-glutamyl-meso-2,6-diaminopimeloyl-D-alanyl-D-alanine + UDP-N-acetyl-alpha-D-glucosamine <=> Undecaprenyl-diphospho-N-acetylmuramoyl-(N-acetylglucosamine)-L-alanyl-D-glutamyl-meso-2,6-diaminopimeloyl-D-alanyl-D-alanine + UDP (R05032, EC 2.4.1.227). Catalysed by UDP-N-acetylglucosamine--N-acetylmuramyl-(pentapeptide) pyrophosphoryl-undecaprenol N-acetylglucosamine transferase: murG.
UDP-N-acetyl-3-(1-carboxyvinyl)-D-glucosamine => UDP-N-acetylmuramate. UDP-N-acetylmuramate + NADP+ <=> UDP-N-acetyl-3-(1-carboxyvinyl)-D-glucosamine + NADPH + H+ (R03192, EC 1.3.1.98). Catalysed by UDP-N-acetylmuramate dehydrogenase: CJU94_08910.
D-Alanine <=> D-Alanyl-D-alanine. ATP + 2 D-Alanine <=> ADP + Orthophosphate + D-Alanyl-D-alanine (R01150, EC 6.3.2.4). Catalysed by D-alanine-D-alanine ligase: CJU94_07625.
trans,trans-Farnesyl diphosphate => di-trans,poly-cis-Undecaprenyl diphosphate. trans,trans-Farnesyl diphosphate + 8 Isopentenyl diphosphate <=> di-trans,poly-cis-Undecaprenyl diphosphate + 8 Diphosphate (R06447, EC 2.5.1.31). Catalysed by undecaprenyl diphosphate synthase: uppS (CJU94_12885).
di-trans,poly-cis-Undecaprenyl diphosphate => di-trans,poly-cis-Undecaprenyl phosphate. di-trans,poly-cis-Undecaprenyl diphosphate + H2O <=> di-trans,poly-cis-Undecaprenyl phosphate + Orthophosphate (R05627, EC 3.6.1.27). Catalysed by undecaprenyl-diphosphatase: CJU94_09375, CJU94_10765.

Other genes on the map
CJU94_04070: peptidase [K07258; EC 3.4.16.4]
mrdA (CJU94_04900): penicillin-binding protein 2 [K05515; EC 3.4.16.4]
CJU94_04905: rod shape-determining protein RodA [K05837; EC 2.4.99.28]
CJU94_06920: penicillin-binding protein [K05366; EC 2.4.99.28, 3.4.16.4]
CJU94_07585: cell division protein [K03587; EC 3.4.16.4]
ftsW (CJU94_07610): putative lipid II flippase FtsW [K03588; EC 2.4.99.28]
mtgA (CJU94_07880): monofunctional biosynthetic peptidoglycan transglycosylase [K03814; EC 2.4.99.28]
dacB (CJU94_08625): D-alanyl-D-alanine carboxypeptidase/D-alanyl-D-alanine-endopeptidase [K07259; EC 3.4.16.4, 3.4.21.-]
CJU94_13850: penicillin-binding protein [K05366; EC 2.4.99.28, 3.4.16.4]
CJU94_14975: penicillin-binding protein [K05366; EC 2.4.99.28, 3.4.16.4]
CJU94_32410: cell division protein [K03587; EC 3.4.16.4]

Compounds on the reference map, across all species
UDP-N-acetyl-alpha-D-glucosamine; D-Alanine; trans,trans-Farnesyl diphosphate; UDP-N-acetylmuramoyl-L-alanyl-D-glutamate; D-Alanyl-D-alanine; UDP-N-acetylmuramate; UDP-N-acetylmuramoyl-L-alanine; di-trans,poly-cis-Undecaprenyl diphosphate; UDP-N-acetyl-3-(1-carboxyvinyl)-D-glucosamine; UDPMurNAc(oyl-L-Ala-D-gamma-Glu-L-Lys-D-Ala-D-Ala); MurAc(oyl-L-Ala-D-gamma-Glu-L-Lys-D-Ala-D-Ala)-diphospho-undecaprenol; UDP-N-acetylmuramoyl-L-alanyl-gamma-D-glutamyl-meso-2,6-diaminopimelate; UDP-N-acetylmuramoyl-L-alanyl-D-glutamyl-6-carboxy-L-lysyl-D-alanyl-D-alanine; UDP-N-acetylmuramoyl-L-alanyl-gamma-D-glutamyl-L-lysine; Undecaprenyl-diphospho-N-acetylmuramoyl-(N-acetylglucosamine)-L-alanyl-gamma-D-glutamyl-L-lysyl-D-alanyl-D-alanine; Undecaprenyl-diphospho-N-acetylmuramoyl-(N-acetylglucosamine)-L-alanyl-D-isoglutaminyl-L-lysyl-D-alanyl-D-alanine; Undecaprenyl-diphospho-N-acetylmuramoyl-(N-acetylglucosamine)-L-alanyl-D-isoglutaminyl-L-lysyl-(glycyl)5-D-alanyl-D-alanine; Crosslinked peptidoglycan; Undecaprenyl-diphospho-N-acetylmuramoyl-L-alanyl-D-glutamyl-meso-2,6-diaminopimeloyl-D-alanyl-D-alanine; Undecaprenyl-diphospho-N-acetylmuramoyl-(N-acetylglucosamine)-L-alanyl-D-glutamyl-meso-2,6-diaminopimeloyl-D-alanyl-D-alanine; Undecaprenyl-diphospho-N-acetylmuramoyl-(N-acetylglucosamine)-L-alanyl-D-isoglutaminyl-L-lysyl-(glycyl)-D-alanyl-D-alanine; Undecaprenyl-diphospho-N-acetylmuramoyl-(N-acetylglucosamine)-L-alanyl-D-isoglutaminyl-L-lysyl-(glycyl)3-D-alanyl-D-alanine; Undecaprenyl-diphospho-N-acetylmuramoyl-(N-acetylglucosamine)-L-alanyl-gamma-D-glutamyl-L-lysyl-(L-alanyl-L-alanyl)-D-alanyl-D-alanine; Undecaprenyl-diphospho-N-acetylmuramoyl-(N-acetylglucosamine)-L-alanyl-gamma-D-glutamyl-L-lysyl-(L-alanyl)-D-alanyl-D-alanine; di-trans,poly-cis-Undecaprenyl phosphate; di-trans,poly-cis-Undecaprenol; UDP-N-acetyl-alpha-D-muramoyl-L-alanyl-L-glutamate

Related pathways
D-Amino acid metabolism; Amino sugar and nucleotide sugar metabolism; Terpenoid backbone biosynthesis
